EMBL GEMs Sinomonas atrocyanea KCTC 3377: Glycolysis / Gluconeogenesis
Organism: Sinomonas atrocyanea KCTC 3377
22 reactions and 36 genes.
The model file names no subsystems; reactions are grouped by the subsystem or pathway that their identifiers have in BiGG, VMH, KEGG or MetaCyc, so a group may be only a fragment of its pathway.

1. Alcohol dehydrogenase (ethanol, NADP) (ALCD2y), EC 1.1.1.1, 1.1.1.184, 1.1.1.2
   Ethanol + NADP+ ⇌ Acetaldehyde + H+ + NADPH  (cytosol)
   Genes: WP_066494913.1 or WP_066496800.1 or WP_066500932.1

2. Enolase (ENO), EC 4.2.1.11
   D-Glycerate 2-phosphate ⇌ H2O + Phosphoenolpyruvate  (cytosol)
   Genes: WP_066496870.1

3. Pyruvate kinase (PYK), EC 2.7.1.40
   ADP + H+ + Phosphoenolpyruvate → ATP + Pyruvate  (cytosol)
   Genes: WP_066497599.1

4. L-lactate dehydrogenase (LDH_L), EC 1.1.1.27
   L-Lactate + NAD+ ⇌ H+ + NADH + Pyruvate  (cytosol)
   Genes: WP_066499968.1

5. Phosphoenolpyruvate synthase (PPS), EC 2.7.9.2
   ATP + H2O + Pyruvate → AMP + 2 H+ + Phosphoenolpyruvate + Phosphate  (cytosol)
   Genes: WP_066495090.1 or WP_066499206.1

6. Glucose 6 phosphate isomerase (G6PI3), EC 5.3.1.9
   Beta D glucose 6 phosphate ⇌ D-Fructose 6-phosphate  (cytosol)
   Genes: WP_066497645.1

7. Phosphofructokinase (PFK), EC 2.7.1.11
   ATP + D-Fructose 6-phosphate → ADP + D-Fructose 1,6-bisphosphate + H+  (cytosol)
   Genes: WP_066501270.1 and WP_066502625.1

8. Fructose-bisphosphate aldolase (FBA), EC 4.1.2.13
   D-Fructose 1,6-bisphosphate ⇌ Dihydroxyacetone phosphate + Glyceraldehyde 3-phosphate  (cytosol)
   Genes: WP_066494299.1 or WP_066494793.1

9. Triose-phosphate isomerase (TPI), EC 5.3.1.1
   Dihydroxyacetone phosphate ⇌ Glyceraldehyde 3-phosphate  (cytosol)
   Genes: WP_066497638.1 or WP_066500338.1

10. Glyceraldehyde-3-phosphate dehydrogenase (GAPD), EC 1.2.1.59
   Glyceraldehyde 3-phosphate + NAD+ + Phosphate ⇌ 3-Phospho-D-glyceroyl phosphate + H+ + NADH  (cytosol)
   Genes: WP_066497635.1 or WP_066498222.1

11. Phosphoglycerate kinase (PGK), EC 2.7.2.3
   3-Phospho-D-glycerate + ATP ⇌ 3-Phospho-D-glyceroyl phosphate + ADP  (cytosol)
   Genes: WP_066497636.1

12. Fructose-bisphosphatase (FBP), EC 3.1.3.11
   D-Fructose 1,6-bisphosphate + H2O → D-Fructose 6-phosphate + Phosphate  (cytosol)
   Genes: WP_066496928.1 or WP_066498640.1

13. Glucose-6-phosphate isomerase (PGI), EC 5.3.1.9
   D-Glucose 6-phosphate ⇌ D-Fructose 6-phosphate  (cytosol)
   Genes: WP_066497645.1

14. Glycine-cleavage complex (GCCc), EC 1.8.1.4
   NAD+ + Dihydrolipolprotein → H+ + NADH + Lipoylprotein  (cytosol)
   Genes: WP_066497036.1 and WP_084249707.1

15. Hexokinase (D-glucose:ATP) (HEX1), EC 2.7.1.2
   ATP + D-Glucose → ADP + D-Glucose 6-phosphate + H+  (cytosol)
   Genes: WP_066496823.1 or WP_066498135.1 or WP_066499714.1 or WP_084249347.1 or WP_084249423.1

16. PEPCK re (PEPCK_re), EC 4.1.1.32
   GTP + Oxaloacetate → CO2 + GDP + Phosphoenolpyruvate  (cytosol)
   Genes: WP_066495168.1

17. Phosphoglycerate mutase (PGM), EC 5.4.2.12
   D-Glycerate 2-phosphate ⇌ 3-Phospho-D-glycerate  (cytosol)
   Genes: WP_066495467.1 or WP_066497861.1 or WP_084249769.1

18. 1,4-alpha-glucan branching enzyme (glycogen -> bglycogen) (GLBRAN2), EC 2.4.1.18
   Glycogen → Branching glycogen  (cytosol)
   Genes: WP_066495518.1

19. Glycogen debranching enzyme (bglycogen -> glycogen) (GLDBRAN2), EC 2.4.1.18
   Branching glycogen → Glycogen  (cytosol)
   Genes: WP_066499185.1

20. Glycogen phosphorylase (GLCP)
   Glycogen + Phosphate → D-Glucose 1-phosphate  (cytosol)
   Genes: WP_066495505.1 or WP_066495518.1

21. Glucose-1-phosphate adenylyltransferase (GLGC), EC 2.7.7.27
   ATP + D-Glucose 1-phosphate + H+ → ADPglucose + Diphosphate  (cytosol)
   Genes: WP_084249437.1

22. Glycogen synthase (ADPGlc) (GLCS1), EC 2.4.1.21
   ADPglucose → ADP + Glycogen + H+  (cytosol)
   Genes: WP_084249546.1

Genes: WP_066494913.1, WP_066496800.1, WP_066500932.1, WP_066496870.1, WP_066494299.1, WP_066494793.1, WP_066496928.1, WP_066498640.1, WP_066497645.1, WP_066497635.1, WP_066498222.1, WP_066497036.1, WP_084249707.1, WP_066495518.1, WP_066495505.1, WP_084249546.1, WP_066499185.1, WP_084249437.1, WP_066496823.1, WP_066498135.1, WP_066499714.1, WP_084249347.1, WP_084249423.1, WP_066499968.1, WP_066495168.1, WP_066501270.1, WP_066502625.1, WP_066497636.1, WP_066495467.1, WP_066497861.1, WP_084249769.1, WP_066495090.1, WP_066499206.1, WP_066497599.1, WP_066497638.1, WP_066500338.1